One subsystem of Path2Models BMID000000140894, a genome-scale metabolic model of Ignisphaera aggregans (strain DSM 17230 / JCM 13409 / AQ1.S1): 25 reactions and 21 genes.
The model assigns no subsystems; reactions are grouped by the KEGG pathway of their KEGG reaction, so a group may be only a fragment of its pathway. Arrows are two-way because the pipeline did not curate directions.

1. Bilirubin beta-diglucuronide glucuronosohydrolase, EC 1.-.-.-, 3.2.1.31
   bis(beta-glucosyluronate)bilirubin + 2 H2O + 3 AH2 ⇌ 2 D-glucopyranuronate + 3 an oxidized electron acceptor + D-Urobilinogen  (intracellular)
   Genes: Igag_0371
   KEGG R04979

2. Fe(II):oxygen oxidoreductase, EC 1.16.3.1
   4 H(+) + 4 Fe(2+) + dioxygen ⇌ 4 Fe(3+) + 2 H2O  (intracellular)
   Genes: Igag_1332 or MetaCyc_GHAH_1364_MONOMER
   KEGG R00078

3. Uroporphyrinogen-III carboxy-lyase, EC 4.1.1.37
   4 H(+) + uroporphyrinogen III(8-) ⇌ 4 CO(2) + coproporphyrinogen III(4-)  (intracellular)
   Genes: Igag_1798
   KEGG R03197

4. Uroporphyrinogen I carboxy-lyase, EC 4.1.1.37
   4 H(+) + uroporphyrinogen I ⇌ 4 CO(2) + coproporphyrinogen I  (intracellular)
   Genes: Igag_1798
   KEGG R04972

5. R07774, EC 2.1.1.-
   CO(2) + S-adenosyl-L-homocysteine + cobalt-precorrin-7 ⇌ S-adenosyl-L-methionine + cobalt-dihydro-precorrin 6  (intracellular)
   Genes: Igag_0838
   KEGG R07774

6. S-Adenosyl-L-methionine:1-precorrin-6Y C5,15-methyltransferase (C-12-decarboxylating), EC 2.1.1.132
   2 H(+) + CO(2) + precorrin-8X(7-) + 2 S-adenosyl-L-homocysteine ⇌ 2 S-adenosyl-L-methionine + precorrin-6B  (intracellular)
   Genes: MetaCyc_GHAH_856_MONOMER
   KEGG R05149

7. S-adenosyl-L-methionine:precorrin-4 C11 methyltransferase, EC 2.1.1.133
   H(+) + precorrin-5(8-) + S-adenosyl-L-homocysteine ⇌ precorrin-4(8-) + S-adenosyl-L-methionine  (intracellular)
   Genes: MetaCyc_GHAH_856_MONOMER
   KEGG R05181

8. L-threonine-O-3-phosphate carboxy-lyase, EC 4.1.1.81
   H(+) + O-phosphonato-L-threonine(2-) ⇌ CO(2) + (R)-1-ammoniopropan-2-yl phosphate(1-)  (intracellular)
   Genes: Igag_0328
   KEGG R06530

9. adenosylcobyric acid:(R)-1-aminopropan-2-yl phosphate ligase, EC 6.3.1.10
   H(+) + ADP + adenosylcobinamide phosphate(1-) + phosphate ⇌ (R)-1-ammoniopropan-2-yl phosphate(1-) + ATP + adenosylcobyrate  (intracellular)
   Genes: Igag_0326 or MetaCyc_GHAH_341_MONOMER
   KEGG R06529

10. adenosylcobyric acid:(R)-1-aminopropan-2-ol ligase (ADP-forming), EC 6.3.1.10
   H(+) + adenosylcobinamide + ADP + phosphate ⇌ (2R)-2-hydroxypropylammonium + ATP + adenosylcobyrate  (intracellular)
   Genes: Igag_0326
   KEGG R07302

11. adenosylcobinamide amidohydrolase, EC 3.5.1.90
   H2O + adenosylcobinamide ⇌ (2R)-2-hydroxypropylammonium + adenosylcobyrate  (intracellular)
   Genes: Igag_0326
   KEGG R05226

12. R05225, EC 6.3.5.10
   4 H(+) + 4 ADP + adenosylcobyrate + 4 L-glutamate + 4 phosphate ⇌ adenosylcob(III)yrinate a,c-diamide + 4 H2O + 4 ATP + 4 L-glutamine zwitterion  (intracellular)
   Genes: MetaCyc_GHAH_343_MONOMER
   KEGG R05225

13. R05224, EC 6.3.5.9
   2 H2O + 2 ATP + 2 L-glutamine zwitterion + hydrogenobyrinate ⇌ 2 H(+) + 2 ADP + 2 L-glutamate + 2 phosphate + hydrogenobyrinate a,c-diamide  (intracellular)
   Genes: MetaCyc_GHAH_318_MONOMER
   KEGG R05224

14. L-glutamate:tRNA(Glu) ligase (AMP-forming), EC 6.1.1.17, 6.1.1.24
   ATP + L-glutamate + tRNA(Glu) ⇌ diphosphate(3-) + AMP + L-glutamyl-tRNA(Glu)  (intracellular)
   Genes: Igag_0204 or MetaCyc_GHAH_217_MONOMER
   KEGG R05578

15. L-glutamate-semialdehyde: NADP+ oxidoreductase(L-glutamyl-tRNA(Glu)-forming), EC 1.2.1.70
   H(+) + NADPH + L-glutamyl-tRNA(Glu) ⇌ (S)-4-amino-5-oxopentanoic acid zwitterion + NADP(+) + tRNA(Glu)  (intracellular)
   KEGG R04109

16. (S)-4-Amino-5-oxopentanoate 4,5-aminomutase, EC 5.4.3.8
   5-aminolevulinate ⇌ (S)-4-amino-5-oxopentanoic acid zwitterion  (intracellular)
   Genes: Igag_1700 or MetaCyc_GHAH_1742_MONOMER
   KEGG R02272

17. R05222, EC 2.7.7.62
   H(+) + GTP + adenosylcobinamide phosphate(1-) ⇌ diphosphate(3-) + adenosylcobinamide-GDP  (intracellular)
   Genes: MetaCyc_GHAH_344_MONOMER
   KEGG R05222

18. R05223, EC 2.7.8.26
   H(+) + GMP(3-) + adenosylcobalamin ⇌ adenosylcobinamide-GDP + alpha-ribazole  (intracellular)
   Genes: Igag_0327 or MetaCyc_GHAH_342_MONOMER
   KEGG R05223

19. R04594, EC 3.1.3.73
   alpha-ribazole + phosphate ⇌ alpha-ribazole 5'-phosphate(2-) + H2O  (intracellular)
   Genes: MetaCyc_GHAH_345_MONOMER
   KEGG R04594

20. Nicotinate-nucleotide:dimethylbenzimidazole phospho-D-ribosyltransferase, EC 2.4.2.21
   H(+) + alpha-ribazole 5'-phosphate(2-) + nicotinate ⇌ 5,6-dimethylbenzimidazole + nicotinate beta-D-ribonucleotide  (intracellular)
   Genes: MetaCyc_GHAH_346_MONOMER
   KEGG R04148

21. hydrogenobyrinic-acid-a,c-diamide:cobalt cobalt-ligase (ADP-forming), EC 6.6.1.2
   H2O + ATP + Co(2+) + hydrogenobyrinate a,c-diamide ⇌ 3 H(+) + ADP + phosphate + cob(II)yrinic acid a,c diamide(4-)  (intracellular)
   KEGG R05227

22. 5-aminolevulinate hydro-lyase (adding 5-aminolevulinate and cyclizing; porphobilinogen-forming), EC 4.2.1.24
   H(+) + 2 H2O + porphobilinogen(1-) ⇌ 2 5-aminolevulinate  (intracellular)
   KEGG R00036

23. Precorrin 8X 11,12-methylmutase, EC 5.4.1.2
   H(+) + precorrin-8X(7-) ⇌ hydrogenobyrinate  (intracellular)
   KEGG R05177

24. ATP:cob(I)alamin Co-beta-adenosyltransferase, EC 2.5.1.17
   H(+) + ATP + cob(I)alamin ⇌ triphosphate(4-) + adenosylcobalamin  (intracellular)
   Genes: MetaCyc_GHAH_1511_MONOMER
   KEGG R01492

25. ATP:cobinamide Cobeta-adenosyltransferase, EC 2.5.1.17
   H(+) + cob(I)inamide + ATP ⇌ triphosphate(4-) + adenosylcobinamide  (intracellular)
   Genes: MetaCyc_GHAH_1511_MONOMER
   KEGG R07268

Genes: Igag_0371, Igag_1332, MetaCyc_GHAH_1364_MONOMER, Igag_1798, Igag_1700, MetaCyc_GHAH_1742_MONOMER, Igag_0204, MetaCyc_GHAH_217_MONOMER, Igag_0838, Igag_0328, Igag_0327, MetaCyc_GHAH_342_MONOMER, Igag_0326, MetaCyc_GHAH_341_MONOMER, MetaCyc_GHAH_856_MONOMER, MetaCyc_GHAH_346_MONOMER, MetaCyc_GHAH_344_MONOMER, MetaCyc_GHAH_318_MONOMER, MetaCyc_GHAH_345_MONOMER, MetaCyc_GHAH_343_MONOMER, MetaCyc_GHAH_1511_MONOMER

Subsystem: Porphyrin and chlorophyll metabolism